Glycolysis in Lapidilactobacillus dextrinicus DSM 20335

Class: Carbohydrate degradation. Proteins placed by automatic annotation (unreviewed entries).

Sub-pathway: D-glyceraldehyde 3-phosphate and glycerone phosphate from D-glucose
Step 2 of 4: glucose-6-phosphate isomerase (EC 5.3.1.9). Genes: pgi (FC84_GL001629, A0A0R2BJP4)
  alpha-D-glucose 6-phosphate = beta-D-fructose 6-phosphate [RHEA:11816]
Step 3 of 4: 6-phosphofructokinase (EC 2.7.1.11). Genes: pfkA (FC84_GL001338, A0A0R2BUJ8)
  beta-D-fructose 6-phosphate + ATP = beta-D-fructose 1,6-bisphosphate + ADP + H(+) [RHEA:16109]

Sub-pathway: D-glyceraldehyde 3-phosphate from glycerone phosphate
Step 1 of 1: triose-phosphate isomerase (EC 5.3.1.1). Genes: tpiA (FC84_GL001277, A0A0R2BF02)
  D-glyceraldehyde 3-phosphate = dihydroxyacetone phosphate [RHEA:18585]

Sub-pathway: pyruvate from D-glyceraldehyde 3-phosphate
Step 2 of 5: phosphoglycerate kinase (EC 2.7.2.3). Genes: pgk (FC84_GL001278, A0A0R2BH06)
  (2R)-3-phosphoglycerate + ATP = (2R)-3-phospho-glyceroyl phosphate + ADP [RHEA:14801]
Step 3 of 5: phosphoglycerate mutase (2,3-diphosphoglycerate-dependent) (EC 5.4.2.11); phosphoglycerate mutase (2,3-diphosphoglycerate-independent) (EC 5.4.2.12). Genes: gpmA (FC84_GL001180, A0A0R2BHU6), gpmA (FC84_GL001561, A0A0R2BJI6)
  (2R)-2-phosphoglycerate = (2R)-3-phosphoglycerate [RHEA:15901]
Step 4 of 5: phosphopyruvate hydratase (EC 4.2.1.11). Genes: eno (FC84_GL001276, A0A0R2BFL6)
  (2R)-2-phosphoglycerate = phosphoenolpyruvate + H2O [RHEA:10164]
Step 5 of 5: pyruvate kinase (EC 2.7.1.40). Genes: FC84_GL001339 (A0A0R2BMU1)
  pyruvate + ATP = phosphoenolpyruvate + ADP + H(+) [RHEA:18157]
